KBase model GCF_000300255.2: Transport, Inner Membrane
Organism: Candidatus Methanomethylophilus alvi Mx1201
7 reactions and 6 genes.
The model file names no subsystems; reactions are grouped by the subsystem or pathway that their identifiers have in BiGG, VMH, KEGG or MetaCyc, so a group may be only a fragment of its pathway.

reaction | equation | compartment | EC | gene rule | PMID
rxn10147_c0: Cob(1)alamin transport via ABC system | H2O [cytosol] + ATP [cytosol] + Cbl [extracellular space] -> ADP [cytosol] + Phosphate [cytosol] + H+ [cytosol] + Cbl [cytosol] | several | 3.6.3.33 | MMALV_RS06010 and MMALV_RS05975 and MMALV_RS05760 | -
rxn05298_c0: Na+/glutamate symport | L-Glutamate [extracellular space] + Na+ [extracellular space] <-> L-Glutamate [cytosol] + Na+ [cytosol] | several | - | gltS | -
rxn05175_c0: spermidine transport via ABC system | H2O [cytosol] + ATP [cytosol] + Spermidine [extracellular space] -> ADP [cytosol] + Phosphate [cytosol] + H+ [cytosol] + Spermidine [cytosol] | several | 3.6.3.31 | MMALV_RS01095 | -
rxn05163_c0: putrescine transport via ABC system | H2O [cytosol] + ATP [cytosol] + Putrescine [extracellular space] -> ADP [cytosol] + Phosphate [cytosol] + H+ [cytosol] + Putrescine [cytosol] | several | 3.6.3.31 | MMALV_RS01095 | -
rxn05559_c0: formate transport in via proton symport | Formate [extracellular space] + H+ [extracellular space] <-> Formate [cytosol] + H+ [cytosol] | several | - | MMALV_RS05055 | -
rxn05618_c0: manganese transport in via proton symport | Mn2+ [extracellular space] + H+ [extracellular space] -> Mn2+ [cytosol] + H+ [cytosol] | several | 2.A.55.-.- | - | -
rxn05226_c0: D-glucose transport via PEP:Pyr PTS | D-Glucose [extracellular space] + Phosphoenolpyruvate [cytosol] -> Pyruvate [cytosol] + D-glucose-6-phosphate [cytosol] | several | - | - | -

Genes: MMALV_RS06010, MMALV_RS05975, MMALV_RS05760, gltS, MMALV_RS01095, MMALV_RS05055